Organism: Triticum turgidum
Source: MapMan bin assignment (PLAZA 5.0)

Genes assigned to this bin (28):
TRITD6Bv1G069150, TRITD1Bv1G017710, TRITD6Bv1G028170, TRITD3Av1G250390, TRITD3Bv1G246210, TRITD2Av1G011190, TRITD1Av1G013880, TRITD4Bv1G184330, TRITD7Bv1G138710, TRITD1Bv1G017720, TRITD4Bv1G184360, TRITD6Av1G019320, TRITD1Av1G013870, TRITD2Bv1G187060, TRITD1Bv1G003190, TRITD4Bv1G184350, TRITD2Bv1G014230, TRITD1Av1G003410, TRITD6Av1G060390, TRITD5Av1G239070, TRITD3Bv1G242100, TRITD3Av1G250280, TRITD2Bv1G014190, TRITD1Av1G013910, TRITD3Av1G250300,
TRITD1Bv1G003150, TRITD2Av1G011110, PRPI-11

MapMan bin: External stimuli response > pathogen > defense mechanisms > defensin activities > defensin (PDF2)
Identifier: 26.9.3.2.2
Parent bin: External stimuli response > pathogen > defense mechanisms > defensin activities
